EMBL GEMs Pseudoalteromonas citrea DSM 8771 NCIMB 1889: Nucleotide Salvage Pathway
Organism: Pseudoalteromonas citrea DSM 8771 NCIMB 1889
113 reactions and 66 genes.
The model file names no subsystems; reactions are grouped by the subsystem or pathway that their identifiers have in BiGG, VMH, KEGG or MetaCyc, so a group may be only a fragment of its pathway.

- 2',3'-Cyclic UMP + H2O -> 3'-UMP + H+ in the periplasm. 2',3'-cyclic-nucleotide phosphodiesterase (UMP) (periplasm) (EC 3.1.4.16), encoded by WP_010367723.1.
- 3'-UMP + H2O -> Phosphate + Uridine in the periplasm. 3'-nucleotidase (UMP) (periplasm) (EC 3.1.3.6), encoded by WP_010367723.1.
- 2',3'-Cyclic CMP + H2O -> 3'-cmp + H+ in the periplasm. 2',3'-cyclic-nucleotide phosphodiesterase (CMP) (periplasm) (EC 3.1.4.16), encoded by WP_010367723.1.
- 3'-cmp + H2O -> Cytidine + Phosphate in the periplasm. 3'-nucleotidase (CMP) (periplasm) (EC 3.1.3.6), encoded by WP_010367723.1.
- 2',3'-Cyclic AMP + H2O -> 3'-AMP + H+ in the periplasm. 2',3'-cyclic-nucleotide phosphodiesterase (AMP) (periplasm) (EC 3.1.4.16), encoded by WP_010367723.1.
- 3'-AMP + H2O -> Adenosine + Phosphate in the periplasm. 3'-nucleotidase (AMP) (periplasm) (EC 3.1.3.6), encoded by WP_010367723.1.
- 2',3'-Cyclic GMP + H2O -> 3'-GMP + H+ in the periplasm. 2',3'-cyclic-nucleotide phosphodiesterase (GMP) (periplasm) (EC 3.1.4.16), encoded by WP_010367723.1.
- 3'-GMP + H2O -> Guanosine + Phosphate in the periplasm. 3'-nucleotidase (GMP) (periplasm) (EC 3.1.3.6), encoded by WP_010367723.1.
- AMP + ATP <-> 2 ADP in the cytosol. Adenylate kinase (EC 2.7.4.3), encoded by WP_010364811.1.
- AMP + GTP <-> ADP + GDP in the cytosol. Adentylate kinase (GTP) (EC 2.7.4.4), encoded by WP_010364811.1.
- ATP -> CAMP + Diphosphate in the cytosol. Adenylate cyclase (EC 4.6.1.1), encoded by WP_010361947.1 or WP_010366888.1.
- CAMP + H2O -> AMP + H+ in the cytosol. 3',5'-cyclic-nucleotide phosphodiesterase (EC 3.1.4.53), encoded by WP_010361313.1 or WP_010362506.1 or WP_010362667.1 or WP_010367316.1.
- 2 ATP + H+ -> P1,P4-Bis(5'-adenosyl) tetraphosphate + Diphosphate in the cytosol. Ap4A synthetase (EC 2.7.7), encoded by WP_010362878.1.
- P1,P4-Bis(5'-adenosyl) tetraphosphate + H2O -> 2 ADP + 2 H+ in the cytosol. Ap4A hydrolase (EC 3.6.1.41), encoded by WP_010361526.1.
- ATP + H+ + H2O -> ITP + Ammonium in the cytosol. ATP amine hydrolysis (spontaneous) (EC 3.5.4.18), spontaneous (no gene).
- AMP + ITP <-> ADP + IDP in the cytosol. Adentylate kinase (ITP), encoded by WP_010364811.1.
- H2O + ITP -> H+ + IDP + Phosphate in the cytosol. Nucleoside-triphosphatase (ITP) (EC 3.6.1.5), encoded by WP_010365567.1 or WP_010366602.1.
- H2O + ITP -> H+ + IMP + Diphosphate in the cytosol. Nucleoside triphosphate pyrophosphorylase (itp) (EC 3.6.1.8), encoded by WP_010362486.1.
- H2O + IMP -> Inosine + Phosphate in the cytosol. 5'-nucleotidase (IMP) (EC 3.1.3.5), encoded by WP_010362383.1 or WP_040697458.1.
- H2O + Inosine -> Hypoxanthine + D-Ribose in the cytosol. Inosine hydrolase (EC 3.2.2.8), encoded by WP_010362079.1.
- Inosine + Phosphate <-> Hypoxanthine + Alpha-D-Ribose 1-phosphate in the cytosol. Purine-nucleoside phosphorylase (Inosine) (EC 2.4.2.15), encoded by WP_010365727.1.
- Deoxyinosine + Phosphate <-> 2-Deoxy-D-ribose 1-phosphate + Hypoxanthine in the cytosol. Purine-nucleoside phosphorylase (Deoxyinosine) (EC 2.4.2.4), encoded by WP_010365727.1.
- Deoxyuridine + Phosphate <-> 2-Deoxy-D-ribose 1-phosphate + Uracil in the cytosol. Deoxyuridine phosphorylase (EC 2.4.2.4), encoded by WP_010365727.1.
- Deoxyadenosine + Phosphate <-> 2-Deoxy-D-ribose 1-phosphate + Adenine in the cytosol. Purine-nucleoside phosphorylase (Deoxyadenosine) (EC 2.4.2.1), encoded by WP_010365727.1.
- Deoxyguanosine + Phosphate <-> 2-Deoxy-D-ribose 1-phosphate + Guanine in the cytosol. Purine-nucleoside phosphorylase (Deoxyguanosine) (EC 2.4.2.4), encoded by WP_010365727.1.
- Guanosine + Phosphate <-> Guanine + Alpha-D-Ribose 1-phosphate in the cytosol. Purine-nucleoside phosphorylase (Guanosine) (EC 2.4.2.15), encoded by WP_010365727.1.
- Adenosine + Phosphate <-> Adenine + Alpha-D-Ribose 1-phosphate in the cytosol. Purine-nucleoside phosphorylase (Adenosine) (EC 2.4.2.1), encoded by WP_010365727.1.
- Adenine + 5-Phospho-alpha-D-ribose 1-diphosphate -> AMP + Diphosphate in the cytosol. Adenine phosphoribosyltransferase (EC 2.4.2.8), encoded by WP_010365019.1.
- Phosphate + Xanthosine <-> Alpha-D-Ribose 1-phosphate + Xanthine in the cytosol. Purine-nucleoside phosphorylase (Xanthosine) (EC 2.4.2.1), encoded by WP_010365727.1.
- Phosphate + Uridine <-> Alpha-D-Ribose 1-phosphate + Uracil in the cytosol. Pyrimidine-nucleoside phosphorylase (uracil) (EC 2.4.2.3), encoded by WP_010361804.1.
- 5-Phospho-alpha-D-ribose 1-diphosphate + Uracil -> Diphosphate + UMP in the cytosol. Uracil phosphoribosyltransferase (EC 2.4.2.9), encoded by WP_010366809.1.
- H2O + UMP -> Phosphate + Uridine in the cytosol. 5'-nucleotidase (UMP) (EC 3.1.3.5), encoded by WP_010362383.1 or WP_010366604.1 or WP_010366978.1 or WP_010367723.1 or WP_040697458.1.
- GTP + Uridine -> GDP + H+ + UMP in the cytosol. Uridine kinase (GTP:Uridine) (EC 2.7.1.48), encoded by WP_010365722.1.
- ATP + UMP <-> ADP + UDP in the cytosol. UMP kinase (EC 2.7.4.4), encoded by WP_010361625.1 or WP_010362994.1.
- ATP + Inosine -> ADP + H+ + IMP in the cytosol. Insosine kinase (EC 2.7.1.73), encoded by WP_010365856.1.
- Cytosine + H+ + H2O -> Ammonium + Uracil in the cytosol. Cytosine deaminase (EC 3.5.4.1), encoded by WP_010365858.1.
- ATP + CMP <-> ADP + CDP in the cytosol. Cytidylate kinase (CMP) (EC 2.7.4.25), encoded by WP_010362994.1.
- ATP + CDP <-> ADP + CTP in the cytosol. Nucleoside-diphosphate kinase (ATP:CDP) (EC 2.7.4.6), encoded by WP_010364190.1 or WP_010364811.1.
- CTP + H2O -> CDP + H+ + Phosphate in the cytosol. Nucleoside-triphosphatase (CTP) (EC 3.6.1.5), encoded by WP_010365567.1.
- CDP + Reduced thioredoxin -> DCDP + H2O + Oxidized thioredoxin in the cytosol. Ribonucleoside-diphosphate reductase (CDP) (EC 1.17.4.1), encoded by WP_010366943.1 or (WP_010363004.1 and WP_010363006.1) or (WP_010363004.1 and WP_010363006.1 and WP_010366255.1) or (WP_010363004.1 and WP_010363006.1 and WP_010366943.1).
- ATP + DCMP <-> ADP + DCDP in the cytosol. Cytidylate kinase (dCMP) (EC 2.7.4.25), encoded by WP_010362994.1.
- ATP + DCDP <-> ADP + DCTP in the cytosol. Nucleoside-diphosphate kinase (ATP:dCDP) (EC 2.7.4.6), encoded by WP_010364190.1 or WP_010364811.1.
- DCTP + H+ + H2O -> DUTP + Ammonium in the cytosol. DCTP deaminase (EC 3.5.4.13), encoded by WP_010364536.1.
- DUTP + H2O -> DUMP + H+ + Diphosphate in the cytosol. DUTP diphosphatase (EC 3.6.1.23), encoded by WP_010363625.1.
- DUMP + H2O -> Deoxyuridine + Phosphate in the cytosol. 5'-nucleotidase (dUMP) (EC 3.1.3.89), encoded by WP_010362383.1 or WP_010366604.1 or WP_010366978.1 or WP_010367723.1 or WP_040697458.1.
- ATP + Deoxyuridine -> ADP + DUMP + H+ in the cytosol. Deoxyuridine kinase (ATP:Deoxyuridine) (EC 2.7.1.21), encoded by WP_010361773.1.
- DUMP + 5,10-Methylenetetrahydrofolate -> 7,8-Dihydrofolate + DTMP in the cytosol. Thymidylate synthase (EC 2.1.1.45), encoded by WP_010362206.1 or WP_010366812.1.
- ATP + DTMP <-> ADP + DTDP in the cytosol. DTMP kinase (EC 2.7.4.9), encoded by WP_010364521.1.
- ATP + DTDP <-> ADP + DTTP in the cytosol. Nucleoside-diphosphate kinase (ATP:dTDP) (EC 2.7.4.6), encoded by WP_010364190.1 or WP_010364811.1.
- DTTP + H2O -> DTMP + H+ + Diphosphate in the cytosol. Nucleoside triphosphate pyrophosphorylase (dttp) (EC 3.6.1.19), encoded by WP_010362214.1 or WP_010363625.1.
- DTMP + H2O -> Phosphate + Thymidine in the cytosol. 5'-nucleotidase (dTMP) (EC 3.1.3.89), encoded by WP_010362383.1 or WP_010366604.1 or WP_010366978.1 or WP_010367723.1 or WP_040697458.1.
- ATP + Thymidine -> ADP + DTMP + H+ in the cytosol. Thymidine kinase (ATP:thymidine) (EC 2.7.1.21), encoded by WP_010361773.1.
- ATP + DUMP <-> ADP + DUDP in the cytosol. Uridylate kinase (dUMP) (EC 2.7.4.9), encoded by WP_010361625.1.
- ATP + DUDP <-> ADP + DUTP in the cytosol. Nucleoside-diphosphate kinase (ATP:dUDP) (EC 2.7.4.6), encoded by WP_010364190.1 or WP_010364811.1.
- DCTP + H2O -> DCMP + H+ + Diphosphate in the cytosol. Nucleoside triphosphate pyrophosphorylase (dctp) (EC 3.6.1.65), encoded by WP_010362214.1 or WP_010363625.1.
- DCMP + H2O -> Deoxycytidine + Phosphate in the cytosol. 5'-nucleotidase (dCMP) (EC 3.1.3.89), encoded by WP_010362383.1 or WP_010367723.1 or WP_040697458.1.
- Deoxycytidine + H+ + H2O -> Deoxyuridine + Ammonium in the cytosol. Deoxycytidine deaminase (EC 3.5.4.5), encoded by WP_010361803.1.
- CTP + H2O -> CMP + H+ + Diphosphate in the cytosol. Nucleoside triphosphate pyrophosphorylase (ctp) (EC 3.6.1.8), encoded by WP_010362214.1.
- CTP + Flavodoxin (reduced) - obsolete -> DCTP + H2O + Flavodoxin (oxidized) - obsolete in the cytosol. Ribonucleoside-triphosphate reductase (CTP) (flavodoxin), no gene assigned.
- 2 GTP -> 2 Diphosphate + Cyclic diguanosine monophosphate in the cytosol. Diguanylate cyclase, encoded by WP_010361409.1 or WP_010361410.1 or WP_010361537.1 or WP_010361643.1 or WP_010361758.1 or WP_010361971.1 or WP_010362245.1 or WP_010362519.1 or WP_010362569.1 or WP_010362819.1 or WP_010363669.1 or WP_010364415.1 or WP_010364768.1 or WP_010365239.1 or WP_010365783.1 or WP_010368099.1 or WP_040696944.1 or WP_040698225.1.
- GTP + H+ + H2O -> Ammonium + XTP in the cytosol. GTP amine hydrolysis (spontaneous), spontaneous (no gene).
- H2O + XTP -> H+ + Diphosphate + Xanthosine 5'-phosphate in the cytosol. Nucleoside triphosphate pyrophosphorylase (xtp) (EC 3.6.1.66), encoded by WP_010362486.1.
- H2O + Xanthosine 5'-phosphate -> Phosphate + Xanthosine in the cytosol. 5'-nucleotidase (XMP) (EC 3.1.3.5), encoded by WP_010362383.1 or WP_010367723.1 or WP_040697458.1.
- H2O + Xanthosine -> D-Ribose + Xanthine in the cytosol. Xanthosine hydrolase (EC 3.2.2.1), encoded by WP_010362079.1.
- GTP -> 3',5'-Cyclic GMP + Diphosphate in the cytosol. Guanylate cyclase (EC 4.6.1.2), encoded by WP_010366888.1.
- 3',5'-Cyclic GMP + H2O -> GMP + H+ in the cytosol. 3',5'-cyclic-nucleotide phosphodiesterase (EC 3.1.4.35), encoded by WP_010361313.1 or WP_010362506.1 or WP_010367316.1.
- ATP + GMP <-> ADP + GDP in the cytosol. Guanylate kinase (GMP:ATP) (EC 2.7.4.8), encoded by WP_010364218.1.
- GMP + H2O -> Guanosine + Phosphate in the cytosol. 5'-nucleotidase (GMP) (EC 3.1.3.5), encoded by WP_010362383.1 or WP_010367723.1 or WP_040697458.1.
- ATP + Guanosine -> ADP + GMP + H+ in the cytosol. Guanosine kinase (EC 2.7.1.73), encoded by WP_010365856.1.
- H2O + 5-Phosphoguanylyl(3->5)guanosine -> 2 GMP + H+ in the cytosol. Linear diguanylate phosphodiesterase, no gene assigned.
- ATP + GDP <-> ADP + GTP in the cytosol. Nucleoside-diphosphate kinase (ATP:GDP) (EC 2.7.4.6), encoded by WP_010364190.1 or WP_010364811.1.
- ATP + UDP <-> ADP + UTP in the cytosol. Nucleoside-diphosphate kinase (ATP:UDP) (EC 2.7.4.6), encoded by WP_010364190.1 or WP_010364811.1.
- H2O + UTP -> H+ + Diphosphate + UMP in the cytosol. Nucleoside triphosphate pyrophosphorylase (utp) (EC 3.6.1.8), encoded by WP_010362214.1.
- ATP + H+ + Nicotinate D-ribonucleotide <-> Deamino-NAD+ + Diphosphate in the cytosol. Nicotinate-nucleotide adenylyltransferase (EC 2.7.7.18), encoded by WP_010362331.1.
- H2O + Xanthosine 5'-phosphate -> Phosphate + Xanthosine in the periplasm. 5'-nucleotidase (XMP) (EC 3.1.3.5), encoded by WP_040697458.1.
- H2O + IMP -> Inosine + Phosphate in the periplasm. 5'-nucleotidase (IMP) (EC 3.1.3.5), encoded by WP_040697458.1.
- DIMP + H2O -> Deoxyinosine + Phosphate in the periplasm. 5'-nucleotidase (dIMP) (periplasm), encoded by WP_040697458.1.
- DUMP + H2O -> Deoxyuridine + Phosphate in the periplasm. 5'-nucleotidase (dUMP) (EC 3.1.3.89), encoded by WP_040697458.1.
- H2O + UMP -> Phosphate + Uridine in the periplasm. 5'-nucleotidase (UMP) (EC 3.1.3.5), encoded by WP_040697458.1.
- DCMP + H2O -> Deoxycytidine + Phosphate in the periplasm. 5'-nucleotidase (dCMP) (EC 3.1.3.89), encoded by WP_040697458.1.
- CMP + H2O -> Cytidine + Phosphate in the cytosol. 5'-nucleotidase (CMP) (EC 3.1.3.91), encoded by WP_010362383.1 or WP_010367723.1 or WP_040697458.1.
- Cytidine + H+ + H2O -> Ammonium + Uridine in the cytosol. Cytidine deaminase (EC 3.5.4.5), encoded by WP_010361803.1.
- Cytidine + GTP -> CMP + GDP + H+ in the cytosol. Cytidine kinase (GTP) (EC 2.7.1.48), encoded by WP_010365722.1.
- CMP + H2O -> Cytidine + Phosphate in the periplasm. 5'-nucleotidase (CMP) (EC 3.1.3.91), encoded by WP_040697458.1.
- DTMP + H2O -> Phosphate + Thymidine in the periplasm. 5'-nucleotidase (dTMP) (EC 3.1.3.89), encoded by WP_040697458.1.
- DAMP + H2O -> Deoxyadenosine + Phosphate in the periplasm. 5'-nucleotidase (dAMP) (EC 3.1.3.89), encoded by WP_040697458.1.
- AMP + H2O -> Adenosine + Phosphate in the cytosol. 5'-nucleotidase (AMP) (EC 3.1.3.5), encoded by WP_010362383.1 or WP_010367723.1 or WP_040697458.1.
- Adenosine + H+ + H2O -> Inosine + Ammonium in the cytosol. Adenosine deaminase (EC 3.5.4.4), encoded by WP_010366964.1.
- Adenosine + ATP -> ADP + AMP + H+ in the cytosol. Adenosine kinase (EC 2.7.1.74), encoded by WP_010364811.1.
- AMP + H2O -> Adenosine + Phosphate in the periplasm. 5'-nucleotidase (AMP) (EC 3.1.3.5), encoded by WP_040697458.1.
- DGMP + H2O -> Deoxyguanosine + Phosphate in the periplasm. 5'-nucleotidase (dGMP) (EC 3.1.3.89), encoded by WP_040697458.1.
- GMP + H2O -> Guanosine + Phosphate in the periplasm. 5'-nucleotidase (GMP) (EC 3.1.3.5), encoded by WP_040697458.1.
- GTP + H2O -> GDP + H+ + Phosphate in the cytosol. Nucleoside-triphosphatase (GTP) (EC 3.6.5.6), encoded by WP_010365567.1.
- GTP + H2O -> GMP + H+ + Diphosphate in the cytosol. Nucleoside triphosphate pyrophosphorylase (gtp) (EC 3.6.1.8), encoded by WP_010361416.1 or WP_010362214.1.
- ATP + H2O -> AMP + H+ + Diphosphate in the cytosol. Nucleoside triphosphate pyrophosphorylase (atp) (EC 3.6.1.8), encoded by WP_010362214.1.
- GTP + H2O -> Guanosine + Inorganic triphosphate in the cytosol. Nucleoside triphosphate tripolyhydrolase, encoded by WP_010364572.1 or WP_010367444.1.
- ADP + Reduced thioredoxin -> DADP + H2O + Oxidized thioredoxin in the cytosol. Ribonucleoside-diphosphate reductase (ADP) (EC 1.17.4.1), encoded by WP_010366943.1 or (WP_010363004.1 and WP_010363006.1) or (WP_010363004.1 and WP_010363006.1 and WP_010366255.1) or (WP_010363004.1 and WP_010363006.1 and WP_010366943.1).
- ATP + DAMP <-> ADP + DADP in the cytosol. Deoxyadenylate kinase (EC 2.7.4.3), encoded by WP_010363560.1 or WP_010364811.1.
- ATP + DADP <-> ADP + DATP in the cytosol. Nucleoside-diphosphate kinase (ATP:dADP) (EC 2.7.4.6), encoded by WP_010364190.1 or WP_010364811.1.
- DATP + H+ + H2O -> DITP + Ammonium in the cytosol. DATP amine hydrolysis (spontaneous), spontaneous (no gene).
- DITP + H2O -> DIMP + H+ + Diphosphate in the cytosol. Nucleoside triphosphate pyrophosphorylase (ditp) (EC 3.6.1.66), encoded by WP_010362486.1.
- DIMP + H2O -> Deoxyinosine + Phosphate in the cytosol. 5'-nucleotidase (dIMP), encoded by WP_010362383.1.
- DATP + H2O -> DAMP + H+ + Diphosphate in the cytosol. Nucleoside triphosphate pyrophosphorylase (datp) (EC 3.6.1.19), encoded by WP_010362153.1 or WP_010362214.1.
- DAMP + H2O -> Deoxyadenosine + Phosphate in the cytosol. 5'-nucleotidase (dAMP) (EC 3.1.3.89), encoded by WP_010362383.1 or WP_010367723.1 or WP_040697458.1.
- Deoxyadenosine + H+ + H2O -> Deoxyinosine + Ammonium in the cytosol. Deoxyadenosine deaminase (EC 3.5.4.4), encoded by WP_010366964.1.
- GDP + Reduced thioredoxin -> DGDP + H2O + Oxidized thioredoxin in the cytosol. Ribonucleoside-diphosphate reductase (GDP) (EC 1.17.4.1), encoded by WP_010366943.1 or (WP_010363004.1 and WP_010363006.1) or (WP_010363004.1 and WP_010363006.1 and WP_010366255.1) or (WP_010363004.1 and WP_010363006.1 and WP_010366943.1).
- ATP + DGMP <-> ADP + DGDP in the cytosol. Deoxyguanylate kinase (dGMP:ATP) (EC 2.7.4.8), encoded by WP_010364218.1.
- ATP + DGDP <-> ADP + DGTP in the cytosol. Nucleoside-diphosphate kinase (ATP:dGDP) (EC 2.7.4.6), encoded by WP_010364190.1 or WP_010364811.1.
- DGTP + H2O -> DGMP + H+ + Diphosphate in the cytosol. Nucleoside triphosphate pyrophosphorylase (dgtp) (EC 3.6.1.19), encoded by WP_010361416.1 or WP_010362214.1.
- DGMP + H2O -> Deoxyguanosine + Phosphate in the cytosol. 5'-nucleotidase (dGMP) (EC 3.1.3.89), encoded by WP_010362383.1 or WP_010367723.1 or WP_040697458.1.
- DGTP + H2O -> Deoxyguanosine + Inorganic triphosphate in the cytosol. Nucleoside triphosphate tripolyhydrolase (EC 3.1.5.1), encoded by WP_010364572.1 or WP_010367444.1.
- Reduced thioredoxin + UDP -> DUDP + H2O + Oxidized thioredoxin in the cytosol. Ribonucleoside-diphosphate reductase (UDP) (EC 1.17.4.1), encoded by WP_010366943.1 or (WP_010363004.1 and WP_010363006.1) or (WP_010363004.1 and WP_010363006.1 and WP_010366255.1) or (WP_010363004.1 and WP_010363006.1 and WP_010366943.1).
- ATP + Flavodoxin (reduced) - obsolete -> DATP + H2O + Flavodoxin (oxidized) - obsolete in the cytosol. Ribonucleoside-triphosphate reductase (ATP) (flavodoxin), no gene assigned.